Organism: Rhynochetos jubatus. Proteins placed by automatic annotation (unreviewed entries).

Sub-pathway: kynurenate from L-kynurenine
Step 1 of 2: kynurenine--oxoglutarate transaminase (EC 2.6.1.7); cysteine-S-conjugate beta-lyase (EC 4.4.1.13); kynurenine--glyoxylate transaminase (EC 2.6.1.63). Genes: Kyat3 (RHYJUB_R11099, A0A7K6RG34)
  L-kynurenine + 2-oxoglutarate = kynurenate + L-glutamate + H2O [RHEA:65560]
  an S-substituted L-cysteine + H2O = a thiol + pyruvate + NH4(+) [RHEA:18121]
  L-kynurenine + glyoxylate = kynurenate + glycine + H2O [RHEA:65896]
  3-hydroxy-L-kynurenine + glyoxylate = xanthurenate + glycine + H2O [RHEA:65900]

Pathway: L-kynurenine degradation (amino-acid degradation) in Rhynochetos jubatus.
